Organism: Homo sapiens

Components:
ORC5 (Origin recognition complex subunit 5, UniProt O43913)
ORC2 (Origin recognition complex subunit 2, UniProt Q13416)
CARTPT (Cocaine- and amphetamine-regulated transcript protein, UniProt Q16568)
ALKBH4 (Alpha-ketoglutarate-dependent dioxygenase alkB homolog 4, UniProt Q9NXW9)
ORC3 (Origin recognition complex subunit 3, UniProt Q9UBD5)
LRWD1 (Leucine-rich repeat and WD repeat-containing protein 1, UniProt Q9UFC0)

hu.MAP: huMAP3_09909.1
Evidence: machine learning method evidence used in automatic assertion (ECO:0008004)

Complex: Predicted complex ALKBH4-CARTPT-LRWD1-ORC2 and others
Complex Portal accession: CPX-24639